Organism: Gambusia affinis. Proteins placed by automatic annotation (unreviewed entries).

Member: ribonucleoside-diphosphate reductase (EC 1.17.4.1). Genes: CCH79_00002023 (A0A315VK85), CCH79_00003881 (A0A315VMT0)
  a 2'-deoxyribonucleoside 5'-diphosphate + [thioredoxin]-disulfide + H2O = a ribonucleoside 5'-diphosphate + [thioredoxin]-dithiol [RHEA:23252]

Pathway: DNA replication (genetic information processing) in Gambusia affinis.
